EMBL GEMs Aeribacillus pallidus 8m3: Glyoxylate Metabolism
Organism: Aeribacillus pallidus 8m3
3 reactions and 2 genes.
The model file names no subsystems; reactions are grouped by the subsystem or pathway that their identifiers have in BiGG, VMH, KEGG or MetaCyc, so a group may be only a fragment of its pathway.

1. Glycerate kinase, EC 2.7.1.31
   ATP + (R)-Glycerate -> 3-Phospho-D-glycerate + ADP + H+  (cytosol)
   Genes: WP_063388735.1

2. Glycolate dehydrogenase (NAD), EC 1.1.1.79
   Glyoxylate + H+ + NADH -> Glycolate + NAD+  (cytosol)
   Genes: WP_063388859.1

3. Glycolate dehydrogenase (NADP), EC 1.1.1.79
   Glyoxylate + H+ + NADPH -> Glycolate + NADP+  (cytosol)
   Genes: WP_063388859.1